coenzyme A biosynthesis I (prokaryotic) in Halopteris paniculata
Subsystem of phaeogem Halopteris paniculata, a genome-scale metabolic model of Halopteris paniculata. It holds 4 reactions and 9 genes.

- (R)-4'-phosphopantothenate + L-cysteine + CTP → (R)-4'-phosphopantothenoyl-L-cysteine + diphosphate + CMP + H+ in the cytosol. phosphopantothenate--cysteine ligase, encoded by (H_paniculata_contig16866_3843_1) or (H_paniculata_contig2337_6306_1).
- H+ + (R)-4'-phosphopantothenoyl-L-cysteine → 4'-phosphopantetheine + CO2 in the cytosol. N-[(R)-4'-Phosphopantothenoyl]-L-cysteine carboxy-lyase, encoded by (H_paniculata_contig2337_6306_1) or (H_paniculata_contig6205_13940_1) or (H_paniculata_contig475_11797_1) or (H_paniculata_contig1224_1425_1).
- H+ + 4'-phosphopantetheine + ATP → 3'-dephospho-CoA + diphosphate in the cytosol. ATP:pantetheine-4'-phosphate adenylyltransferase, encoded by (H_paniculata_contig5137_12446_1) or (H_paniculata_contig1471_2816_1) or (H_paniculata_contig44310_11203_1) or (H_paniculata_contig12155_1369_1).
- 3'-dephospho-CoA + ATP → CoA + ADP + H+ in the cytosol. ATP:dephospho-CoA 3'-phosphotransferase, encoded by (H_paniculata_contig1471_2816_1) or (H_paniculata_contig44310_11203_1).

Genes: H_paniculata_contig1471_2816_1, H_paniculata_contig44310_11203_1, H_paniculata_contig2337_6306_1, H_paniculata_contig6205_13940_1, H_paniculata_contig475_11797_1, H_paniculata_contig1224_1425_1, H_paniculata_contig16866_3843_1, H_paniculata_contig5137_12446_1, H_paniculata_contig12155_1369_1